Pathway: O-Antigen nucleotide sugar biosynthesis - Acinetobacter portensis
KEGG pathway apot00541
Organism: Acinetobacter portensis (Prokaryotes > Bacteria > other Gammaproteobacteria > Acinetobacter)
The steps and any description are KEGG's general ones. This genome's genes are matched to them by orthology.
Class: Metabolism > Glycan biosynthesis and metabolism

CMP-KDO biosynthesis, ribulose-5P => CMP-KDO (module M00063, complete in this genome)
Step 1: D-Ribulose 5-phosphate <=> D-Arabinose 5-phosphate. D-Arabinose 5-phosphate <=> D-Ribulose 5-phosphate (R01530, EC 5.3.1.13). Catalysed by arabinose-5-phosphate isomerase: MZO21_07930.
Step 2: D-Arabinose 5-phosphate => 3-Deoxy-D-manno-octulosonate 8-phosphate. 3-Deoxy-D-manno-octulosonate 8-phosphate + Orthophosphate <=> Phosphoenolpyruvate + D-Arabinose 5-phosphate + H2O (R03254, EC 2.5.1.55). Catalysed by 2-dehydro-3-deoxyphosphooctonate aldolase (KDO 8-P synthase): kdsA (MZO21_06465).
Step 3: 3-Deoxy-D-manno-octulosonate 8-phosphate => 3-Deoxy-D-manno-octulosonate. 3-Deoxy-D-manno-octulosonate 8-phosphate + H2O <=> 3-Deoxy-D-manno-octulosonate + Orthophosphate (R03350, EC 3.1.3.45). Catalysed by 3-deoxy-D-manno-octulosonate 8-phosphate phosphatase (KDO 8-P phosphatase): MZO21_07925.
Step 4: 3-Deoxy-D-manno-octulosonate => CMP-3-deoxy-D-manno-octulosonate. CTP + 3-Deoxy-D-manno-octulosonate <=> Diphosphate + CMP-3-deoxy-D-manno-octulosonate (R03351, EC 2.7.7.38). Catalysed by 3-deoxy-manno-octulosonate cytidylyltransferase (CMP-KDO synthetase): kdsB (MZO21_07415).

UDP-GalNAcA biosynthesis, UDP-GlcNAc => UDP-GalNAcA (module M01036, complete in this genome)
Step 1: UDP-N-acetyl-alpha-D-glucosamine => UDP-N-acetyl-2-amino-2-deoxy-D-glucuronate. UDP-N-acetyl-alpha-D-glucosamine + 2 NAD+ + H2O <=> UDP-N-acetyl-2-amino-2-deoxy-D-glucuronate + 2 NADH + 2 H+ (R00421, EC 1.1.1.136). Catalysed by UDP-N-acetyl-D-glucosamine/UDP-N-acetyl-D-galactosamine dehydrogenase: tviB (MZO21_12480).
Step 2: UDP-N-acetyl-2-amino-2-deoxy-D-glucuronate <=> UDP-N-acetyl-D-galactosaminuronic acid (R08706, EC 5.1.3.45). Catalysed by UDP-N-acetylglucosamine/UDP-N-acetyl-alpha-D-glucosaminouronate 4-epimerase: MZO21_12475.
Step 3: From the substrate of step 1: UDP-N-acetyl-alpha-D-glucosamine <=> UDP-N-acetyl-D-galactosamine (R00418, EC 5.1.3.7). Catalysed by UDP-N-acetylglucosamine/UDP-N-acetyl-alpha-D-glucosaminouronate 4-epimerase: MZO21_12475.
Step 4: UDP-N-acetyl-D-galactosamine => UDP-N-acetyl-D-galactosaminuronic acid. UDP-N-acetyl-D-galactosamine + 2 NAD+ + H2O <=> UDP-N-acetyl-D-galactosaminuronic acid + 2 NADH + 2 H+ (R06894, EC 1.1.1.-). Catalysed by UDP-N-acetyl-D-glucosamine/UDP-N-acetyl-D-galactosamine dehydrogenase: tviB.

dTDP-L-Rha biosynthesis, Glc-1P => dTDP-L-Rha (module M00793, partly present)
Step 1: D-Glucose 1-phosphate => dTDP-glucose. dTTP + D-Glucose 1-phosphate <=> Diphosphate + dTDP-glucose (R02328, EC 2.7.7.24). Catalysed by glucose-1-phosphate thymidylyltransferase: rfbA (MZO21_10260).
Step 2: dTDP-glucose => dTDP-4-oxo-6-deoxy-D-glucose. dTDP-glucose <=> dTDP-4-oxo-6-deoxy-D-glucose + H2O (R06513, EC 4.2.1.46). Catalysed by dTDP-glucose 4,6-dehydratase: rfbB (MZO21_10265).
Step 3: dTDP-4-oxo-6-deoxy-D-glucose => dTDP-4-dehydro-beta-L-rhamnose. Reaction R06514. No gene is listed for this step.
Step 4: dTDP-4-dehydro-beta-L-rhamnose => dTDP-L-rhamnose. Reaction R02777. No gene is listed for this step.

Further reactions
* UDP-glucose => UDP-glucuronate. UDP-glucose + H2O + 2 NAD+ <=> UDP-glucuronate + 2 NADH + 2 H+ (R00286, EC 1.1.1.22). Catalysed by UDPglucose 6-dehydrogenase: MZO21_10295, MZO21_12415.
* GDP-4-amino-4,6-dideoxy-alpha-D-mannose => GDP-4-acetamido-4,6-dideoxy-alpha-D-mannose. Acetyl-CoA + GDP-4-amino-4,6-dideoxy-alpha-D-mannose <=> CoA + GDP-4-acetamido-4,6-dideoxy-alpha-D-mannose (R10514, EC 2.3.1.227). Catalysed by GDP-perosamine N-acetyltransferase: MZO21_12435.
* D-Glucose 1-phosphate <=> UDP-glucose. UTP + D-Glucose 1-phosphate <=> Diphosphate + UDP-glucose (R00289, EC 2.7.7.9). Catalysed by UTP--glucose-1-phosphate uridylyltransferase: galU (MZO21_12420).
* N-Acetyl-alpha-D-glucosamine 1-phosphate => UDP-N-acetyl-alpha-D-glucosamine. UTP + N-Acetyl-alpha-D-glucosamine 1-phosphate <=> Diphosphate + UDP-N-acetyl-alpha-D-glucosamine (R00416, EC 2.7.7.23). Catalysed by bifunctional UDP-N-acetylglucosamine pyrophosphorylase / glucosamine-1-phosphate N-acetyltransferase: glmU (MZO21_12390).

Modules complete in this genome
* CMP-KDO biosynthesis, ribulose-5P => CMP-KDO (M00063)
* UDP-GalNAcA biosynthesis, UDP-GlcNAc => UDP-GalNAcA (M01036)
